MapMan bin: DNA damage response > homologous recombination repair (HR) > BRCC DNA-damage response complex
Species: Helianthus annuus
Database: MapMan bin assignment (PLAZA 5.0)
Identifier: 14.3.2
Parent bin: DNA damage response > homologous recombination repair (HR)
Child terms with annotated genes: DNA damage response > homologous recombination repair (HR) > BRCC DNA-damage response complex > component BRCA2 (1); DNA damage response > homologous recombination repair (HR) > BRCC DNA-damage response complex > component BRCC36 (1); DNA damage response > homologous recombination repair (HR) > BRCC DNA-damage response complex > component BRCC45 (1); DNA damage response > homologous recombination repair (HR) > BRCC DNA-damage response complex > component RAD51 (1); DNA damage response > homologous recombination repair (HR) > BRCC DNA-damage response complex > component NBA1 (1)

DNA damage response > homologous recombination repair (HR) > BRCC DNA-damage response complex > component BRCA2 (1):
- HanXRQChr15g0486851

DNA damage response > homologous recombination repair (HR) > BRCC DNA-damage response complex > component BRCC36 (1):
HanXRQChr10g0303071

DNA damage response > homologous recombination repair (HR) > BRCC DNA-damage response complex > component BRCC45 (1):
HanXRQChr13g0387101

DNA damage response > homologous recombination repair (HR) > BRCC DNA-damage response complex > component RAD51 (1):
HanXRQChr04g0125381

DNA damage response > homologous recombination repair (HR) > BRCC DNA-damage response complex > component NBA1 (1):
HanXRQChr09g0251181
